Urea cycle in Amorphotheca resinae ATCC 22711

Class: Nitrogen metabolism. Proteins placed by automatic annotation (unreviewed entries).

Sub-pathway: L-ornithine and urea from L-arginine
Step 1 of 1: arginase (EC 3.5.3.1). Genes: M430DRAFT_190389 (A0A2T3API4)
  L-arginine + H2O = urea + L-ornithine [RHEA:20569]
